Organism: Triticum aestivum
Source: MapMan bin assignment (PLAZA 5.0)

Genes assigned to this bin (5):
TraesCS7A03G0134200, TraesCS5A03G0021800, TraesCS3B03G0276200, TraesCS2A03G0138000, TraesCS7A03G0134500

MapMan bin: Enzyme classification > EC_4 lyases > EC_4.1 carbon-carbon lyase
Identifier: 50.4.1
Parent bin: Enzyme classification > EC_4 lyases
